A KEGG organism pathway
Organism: Streptomyces violascens (Prokaryotes > Bacteria > Actinomycetota > Streptomyces)
Genes are placed on KEGG's reference pathway by orthology. The organism may not use every step.

## Genes
* HWN34_02460: CoA transferase [K01796; EC 5.1.99.4]
* HWN34_12285: acyl-CoA oxidase [K00232; EC 1.3.3.6]
* HWN34_28885: acyl-CoA dehydrogenase family protein [K00232; EC 1.3.3.6]
* HWN34_02620: long-chain fatty acid--CoA ligase [K01897; EC 6.2.1.3]
* HWN34_02910: long-chain fatty acid--CoA ligase [K01897; EC 6.2.1.3]
* HWN34_18250: AMP-binding protein [K01897; EC 6.2.1.3]
* HWN34_22090: long-chain fatty acid--CoA ligase [K01897; EC 6.2.1.3]
* HWN34_23990: long-chain fatty acid--CoA ligase [K01897; EC 6.2.1.3]
* HWN34_25915: AMP-binding protein [K01897; EC 6.2.1.3]
* nudC (HWN34_08770): NAD(+) diphosphatase [K03426; EC 3.6.1.22]
* HWN34_29490: FAD-binding oxidoreductase [K00803; EC 2.5.1.26]
* HWN34_02430: FAD-dependent oxidoreductase [K00273; EC 1.4.3.3]
* HWN34_26520: NADP-dependent isocitrate dehydrogenase [K00031; EC 1.1.1.42]
* HWN34_21250: hydroxymethylglutaryl-CoA lyase [K01640; EC 4.1.3.4]
* HWN34_03905: catalase [K03781; EC 1.11.1.6]
* HWN34_08645: catalase [K03781; EC 1.11.1.6]
* HWN34_10415: catalase [K03781; EC 1.11.1.6]
* HWN34_20860: catalase [K03781; EC 1.11.1.6]
* HWN34_22680: catalase [K03781; EC 1.11.1.6]
* HWN34_22965: superoxide dismutase family protein [K04565; EC 1.15.1.1]
* HWN34_21755: superoxide dismutase [K04564; EC 1.15.1.1]

The pathway described above: Peroxisome - Streptomyces violascens
KEGG pathway svio04146
Class: Cellular Processes > Transport and catabolism

Peroxisomes are essential organelles that play a key role in redox signalling and lipid homeostasis. They contribute to many crucial metabolic processes such as fatty acid oxidation, biosynthesis of ether lipids and free radical detoxification. The biogenesis of peroxisomes starts with the early peroxins PEX3, PEX16 and PEX19 and proceeds via several steps. The import of membrane proteins into peroxisomes needs PEX19 for recognition, targeting and insertion via docking at PEX3. Matrix proteins in the cytosol are recognized by peroxisomal targeting signals (PTS) and transported to the docking complex at the peroxisomal membrane. Peroxisomes' deficiencies lead to severe and often fatal inherited peroxisomal disorders (PD). PDs are usually classified in two groups. The first group is disorders of peroxisome biogenesis which include Zellweger syndrome, and the second group is single peroxisomal enzyme deficiencies.
